A KEGG organism pathway
Organism: Triticum dicoccoides (wild emmer wheat) (Eukaryotes > Plants > Monocots > Grass family)
The steps and any description are KEGG's general ones. This genome's genes are matched to them by orthology.

Reaction sequence 1:
1) Choline => Betaine aldehyde. Choline + Oxygen + 2 Reduced ferredoxin + 2 H+ <=> Betaine aldehyde + 2 H2O + 2 Oxidized ferredoxin (R07409, EC 1.14.15.7). Catalysed by choline monooxygenase: 119340424.
2) Betaine aldehyde => Betaine. Betaine aldehyde + NAD+ + H2O <=> Betaine + NADH + 2 H+ (R02565, EC 1.2.1.8). Catalysed by betaine-aldehyde dehydrogenase: 119318390, 119323872, 119355407; aldehyde dehydrogenase family 7 member A1: 119301583, 119309456. Alternatively: Betaine aldehyde + NADP+ + H2O <=> Betaine + NADPH + 2 H+ (R02566, EC 1.2.1.8). Catalysed by betaine-aldehyde dehydrogenase: 119318390, 119323872, 119355407; aldehyde dehydrogenase family 7 member A1: 119301583, 119309456.

Reaction sequence 2 (genes listed for only part of it):
1) L-Methionine => S-Adenosyl-L-methionine. Orthophosphate + Diphosphate + S-Adenosyl-L-methionine <=> ATP + L-Methionine + H2O (R00177, EC 2.5.1.6). Catalysed by S-adenosylmethionine synthetase: 119268092, 119276021, 119316513, 119317352, 119317353, 119320265, 119322711, 119322785.
2) S-Adenosyl-L-methionine => S-Adenosyl-L-homocysteine. S-Adenosyl-L-methionine + DNA cytosine <=> S-Adenosyl-L-homocysteine + 5-Methylcytosine in DNA (R04858, EC 2.1.1.37). Catalysed by DNA (cytosine-5)-methyltransferase 1: 119283412, 119284473, 119285321, 119290777, 119292766, 119300233, 119306462, 119318456, 119319258, 119323478, 119324139, 119329745, 119334104, 119334730, 119339671, 119340985, 119357858, 119363670; DNA (cytosine-5)-methyltransferase 3: 119325869, 119364823.
3) S-Adenosyl-L-homocysteine => L-Homocysteine. S-Adenosyl-L-homocysteine + H2O <=> Adenosine + L-Homocysteine (R00192, EC 3.13.2.1). Catalysed by adenosylhomocysteinase: 119356680, 119356709, 119365895, 119365934.
4) L-Serine + L-Homocysteine => L-Cystathionine. Reaction R01290. No gene is listed for this step.

Reaction sequence 3 (genes listed for only part of it):
1) Tetrahydrofolate <=> 5,10-Methylenetetrahydrofolate. 5,10-Methylenetetrahydrofolate + Glycine + H2O <=> Tetrahydrofolate + L-Serine (R00945, EC 2.1.2.1). Catalysed by glycine hydroxymethyltransferase: 119269769, 119275785, 119277775, 119286723, 119295016, 119339068, 119339676, 119356710, 119365935.
2) 5,10-Methylenetetrahydrofolate <=> 5,10-Methenyltetrahydrofolate. Reaction R01220. No gene is listed for this step.
3) 5,10-Methenyltetrahydrofolate <=> 10-Formyltetrahydrofolate. Reaction R01655. No gene is listed for this step.
4) 10-Formyltetrahydrofolate <=> Tetrahydrofolate. Tetrahydrofolate + Formate + ATP <=> ADP + Orthophosphate + 10-Formyltetrahydrofolate (R00943, EC 6.3.4.3). Catalysed by formate--tetrahydrofolate ligase: 119301773, 119309873.

Further reactions:
Tetrahydrofolate <=> 5,10-Methylenetetrahydrofolate. [Protein]-S8-aminomethyldihydrolipoyllysine + Tetrahydrofolate <=> Dihydrolipoylprotein + 5,10-Methylenetetrahydrofolate + Ammonia (R04125, EC 2.1.2.10). Catalysed by glycine cleavage system T protein (aminomethyltransferase): 119356526, 119365720.
5,10-Methylenetetrahydrofolate <=> Dihydrofolate. dUMP + 5,10-Methylenetetrahydrofolate <=> Dihydrofolate + dTMP (R02101, EC 2.1.1.45). Catalysed by dihydrofolate reductase / thymidylate synthase: 119356870, 119366109.
Dihydrofolate <=> Tetrahydrofolate. Tetrahydrofolate + NAD+ <=> Dihydrofolate + NADH + H+ (R00936, EC 1.5.1.3). Catalysed by dihydrofolate reductase / thymidylate synthase: 119356870, 119366109.
Dihydrofolate <=> Tetrahydrofolate. Tetrahydrofolate + NADP+ <=> Dihydrofolate + NADPH + H+ (R00939, EC 1.5.1.3). Catalysed by dihydrofolate reductase / thymidylate synthase: 119356870, 119366109.
5,10-Methylenetetrahydrofolate => 5-Methyltetrahydrofolate. 5-Methyltetrahydrofolate + NAD+ <=> 5,10-Methylenetetrahydrofolate + NADH + H+ (R07168, EC 1.5.1.54). Catalysed by methylenetetrahydrofolate reductase (NADH): 119303756, 119312452.
5,10-Methenyltetrahydrofolate => Folinic acid. Folinic acid <=> 5,10-Methenyltetrahydrofolate + H2O (R02300, EC 2.1.2.10). Catalysed by glycine cleavage system T protein (aminomethyltransferase): 119356526, 119365720.
Folinic acid => 5,10-Methenyltetrahydrofolate. ATP + Folinic acid + H+ <=> ADP + Orthophosphate + 5,10-Methenyltetrahydrofolate (R02301, EC 6.3.3.2). Catalysed by 5-formyltetrahydrofolate cyclo-ligase: 119299365, 119308123, 119353974, 119363211.
5,10-Methenyltetrahydrofolate => Tetrahydrofolate. 5'-Phosphoribosylglycinamide + 5,10-Methenyltetrahydrofolate + H2O <=> 5'-Phosphoribosyl-N-formylglycinamide + Tetrahydrofolate (R04326, EC 2.1.2.2). Catalysed by phosphoribosylglycinamide formyltransferase: 119293456, 119312710, 119331431, 119340737.
10-Formyltetrahydrofolate => Tetrahydrofolate. 10-Formyltetrahydrofolate + H2O <=> Formate + Tetrahydrofolate (R00944, EC 3.5.1.10). Catalysed by formyltetrahydrofolate deformylase: 119292234, 119304307.
10-Formyltetrahydrofolate <=> Tetrahydrofolate. 10-Formyltetrahydrofolate + 5'-Phosphoribosylglycinamide <=> Tetrahydrofolate + 5'-Phosphoribosyl-N-formylglycinamide (R04325, EC 2.1.2.2). Catalysed by phosphoribosylglycinamide formyltransferase: 119293456, 119312710, 119331431, 119340737.
10-Formyltetrahydrofolate <=> Tetrahydrofolate. 10-Formyltetrahydrofolate + 1-(5'-Phosphoribosyl)-5-amino-4-imidazolecarboxamide <=> Tetrahydrofolate + 1-(5'-Phosphoribosyl)-5-formamido-4-imidazolecarboxamide (R04560, EC 2.1.2.3). Catalysed by phosphoribosylaminoimidazolecarboxamide formyltransferase / IMP cyclohydrolase: 119270288, 119278396, 119282806, 119347854.
L-Homocysteine => L-Methionine. S-Methyl-L-methionine + L-Homocysteine <=> 2 L-Methionine (R11063, EC 2.1.1.10). Catalysed by homocysteine S-methyltransferase: 119272125, 119281576, 119284963, 119291173, 119299229, 119307492.
Folate => Tetrahydrofolate. Tetrahydrofolate + 2 NAD+ <=> Folate + 2 NADH + 2 H+ (R00937, EC 1.5.1.3). Catalysed by dihydrofolate reductase / thymidylate synthase: 119356870, 119366109.
Folate => Tetrahydrofolate. Tetrahydrofolate + 2 NADP+ <=> Folate + 2 NADPH + 2 H+ (R00940, EC 1.5.1.3). Catalysed by dihydrofolate reductase / thymidylate synthase: 119356870, 119366109.
Folate <=> Dihydrofolate. Dihydrofolate + NAD+ <=> Folate + NADH + H+ (R02235, EC 1.5.1.3). Catalysed by dihydrofolate reductase / thymidylate synthase: 119356870, 119366109.
Folate <=> Dihydrofolate. Dihydrofolate + NADP+ <=> Folate + NADPH + H+ (R02236, EC 1.5.1.3). Catalysed by dihydrofolate reductase / thymidylate synthase: 119356870, 119366109.

Other genes on the map:
119268662: glycine dehydrogenase (decarboxylating) 1, mitochondrial-like [K00281; EC 1.4.4.2]
119276559: glycine dehydrogenase (decarboxylating) 1, mitochondrial-like [K00281; EC 1.4.4.2]
119322044: dihydrolipoyl dehydrogenase 1, mitochondrial-like [K00382; EC 1.8.1.4]
119327113: dihydrolipoyl dehydrogenase 2, chloroplastic-like isoform X1 [K00382; EC 1.8.1.4]
119327734: leghemoglobin reductase-like [K00382; EC 1.8.1.4]
119362832: dihydrolipoyl dehydrogenase 1, mitochondrial-like [K00382; EC 1.8.1.4]
119366632: leghemoglobin reductase-like [K00382; EC 1.8.1.4]
119367246: dihydrolipoyl dehydrogenase 2, chloroplastic-like [K00382; EC 1.8.1.4]
119316439: glycine cleavage system H protein [K02437]
119317911: glycine cleavage system H protein [K02437]
119322819: glycine cleavage system H protein [K02437]
119323141: glycine cleavage system H protein [K02437]

This pathway is One carbon pool by folate - Triticum dicoccoides (wild emmer wheat).
KEGG pathway tdc00670
Class: Metabolism > Metabolism of cofactors and vitamins

Modules complete in this genome:
Tetrahydrofolate biosynthesis, GTP => THF (M00126)
Betaine biosynthesis, choline => betaine (M00555)
Glycine cleavage system (M00621)
